Pyrimidine catabolism in Coprobacillus cateniformis D6
Subsystem of AGORA2 Coprobacillus cateniformis D6, a genome-scale metabolic model of Coprobacillus cateniformis D6, version 2.01. It holds 13 reactions and 7 genes.

1. ATP:2-deoxy-5-hydroxymethylcytidine-5-diphosphate phosphotransferase (2DOHMC5DPT)
   2-Deoxy-5-hydroxymethylcytidine-5-diphosphate + ATP <-> 2-Deoxy-5-hydroxymethylcytidine-5-triphosphate + ADP  (cytosol)
   Genes: HMPREF0273_RS0101995

2. dCMP deaminase irreversible (DCMPDAi)
   dCMP + H2O + H+ -> dUMP + Ammonium  (cytosol)
   Genes: HMPREF0273_RS0100900

3. 5-Nucleotidase (dUMP) (NTD1), EC 3.1.3.5, 3.1.3.89
   dUMP + H2O -> Deoxyuridine + phosphate  (cytosol)
   Genes: HMPREF0273_RS0100430 or HMPREF0273_RS0100435
   Rhea 29358; KEGG R02102; MetaNetX MNXR102028

4. DUTP Diphosphatase (DUTPDP), EC 3.6.1.-, 3.6.1.23, 3.6.1.9
   dUTP + H2O -> dUMP + H+ + Diphosphate  (cytosol)
   Genes: HMPREF0273_RS0111610
   Rhea 10251; KEGG R02100; MetaNetX MNXR97822

5. 5-Nucleotidase (UMP) (NTD2), EC 3.1.3.5
   H2O + UMP -> phosphate + Uridine  (cytosol)
   Genes: HMPREF0273_RS0100430 or HMPREF0273_RS0100435
   Rhea 29362; KEGG R00963; MetaNetX MNXR102032

6. Pyrimidine-Nucleoside Phosphorylase (Uracil) (PYNP2r), EC 2.4.2.2, 2.4.2.3
   phosphate + Uridine <-> alpha-D-Ribose 1-phosphate + uracil  (cytosol)
   Genes: HMPREF0273_RS0104955
   Rhea 24391; KEGG R01876; MetaNetX MNXR103377

7. pyrimidine nucleoside phosphorylase cytosine (PYNP1r), EC 2.4.2.2
   cytosine + alpha-D-Ribose 1-phosphate <-> Cytidine + phosphate  (cytosol)
   Genes: HMPREF0273_RS0104955
   MetaNetX MNXR4547

8. Cytidine Deaminase (CYTD), EC 3.5.4.5
   Cytidine + H2O + H+ -> Ammonium + Uridine  (cytosol)
   Genes: HMPREF0273_RS0105145
   Rhea 16072; KEGG R01878; MetaNetX MNXR97039

9. 5-Nucleotidase (dCMP) (NTD3), EC 3.1.3.5, 3.1.3.89
   dCMP + H2O -> Deoxycytidine + phosphate  (cytosol)
   Genes: HMPREF0273_RS0100435 or HMPREF0273_RS0100430
   Rhea 29366; KEGG R01664; MetaNetX MNXR102033

10. Deoxycytidine Deaminase (DCYTD), EC 3.5.4.5
   Deoxycytidine + H2O + H+ -> Deoxyuridine + Ammonium  (cytosol)
   Genes: HMPREF0273_RS0105145
   Rhea 13436; KEGG R02485; MetaNetX MNXR97207

11. 5-Nucleotidase (CMP) (NTD4), EC 3.1.3.5, 3.1.3.91
   CMP + H2O -> Cytidine + phosphate  (cytosol)
   Genes: HMPREF0273_RS0100430 or HMPREF0273_RS0100435
   Rhea 29370; KEGG R00511; MetaNetX MNXR102034

12. 5-Nucleotidase (dTMP) (NTD5), EC 3.1.3.35, 3.1.3.5, 3.1.3.89
   dTMP + H2O -> phosphate + Thymidine  (cytosol)
   Genes: HMPREF0273_RS0100435 or HMPREF0273_RS0100430
   Rhea 11083; KEGG R01569; MetaNetX MNXR102035

13. Thymidine Phosphorylase (TMDPP), EC 2.4.2.2, 2.4.2.4
   phosphate + Thymidine <-> 2-Deoxy-D-ribose 1-phosphate + Thymine  (cytosol)
   Genes: HMPREF0273_RS0104955
   KEGG R01570; MetaNetX MNXR104887

Genes: HMPREF0273_RS0101995, HMPREF0273_RS0105145, HMPREF0273_RS0100900, HMPREF0273_RS0111610, HMPREF0273_RS0100430, HMPREF0273_RS0100435, HMPREF0273_RS0104955